MapMan bin: Vesicle trafficking > Golgi-ER retrograde trafficking > vesicle tethering > DSL1 tethering complex > component MIP1
Species: Oryza alta
Database: MapMan bin assignment (PLAZA 5.0)
Identifier: 22.2.3.2.2
Parent bin: Vesicle trafficking > Golgi-ER retrograde trafficking > vesicle tethering > DSL1 tethering complex

Genes assigned to this bin (2):
- GWHGAZTO012335
- GWHGAZTO064396
